7-cyano-7-deazaguanine biosynthesis in Chitinivorax tropicus

Class: Purine metabolism. Proteins placed by automatic annotation (unreviewed entries).

Member: 6-carboxytetrahydropterin synthase (EC 4.1.2.50). Genes: HNQ59_003579 (A0A840MYM9)
  7,8-dihydroneopterin 3'-triphosphate + H2O = 6-carboxy-5,6,7,8-tetrahydropterin + triphosphate + acetaldehyde + 2 H(+) [RHEA:27966]
Member: 7-carboxy-7-deazaguanine synthase (EC 4.3.99.3). Genes: queE (HNQ59_000573, A0A840MJF0)
  6-carboxy-5,6,7,8-tetrahydropterin + H(+) = 7-carboxy-7-carbaguanine + NH4(+) [RHEA:27974]
Member: 7-cyano-7-deazaguanine synthase (EC 6.3.4.20). Genes: queC (HNQ59_000574, A0A840MFY4)
  7-carboxy-7-carbaguanine + NH4(+) + 2 ATP = 7-cyano-7-carbaguanine + 2 AMP + 2 diphosphate + 2 H(+) [RHEA:27982]
